Protein lipoylation via endogenous pathway in Triticum aestivum

Class: Protein modification. Proteins placed by automatic annotation (unreviewed entries).

Sub-pathway: protein N(6)-(lipoyl)lysine from octanoyl-[acyl-carrier-protein]
Step 2 of 2: lipoyl synthase (EC 2.8.1.8). Genes: LOC123053495 (A0A1D5UNN4), LIP1P (A0A3B5Y406), LIP1 (A0A3B6C850), TraesCS3A02G297700 (A0A3B6EIY2), LOC123070915 (A0A9R1JV97)
  [[Fe-S] cluster scaffold protein carrying a second [4Fe-4S](2+) cluster] + N(6)-octanoyl-L-lysyl-[protein] + 2 oxidized [2Fe-2S]-[ferredoxin] + 2 S-adenosyl-L-methionine + 4 H(+) = [[Fe-S] cluster scaffold protein] + N(6)-[(R)-dihydrolipoyl]-L-lysyl-[protein] + 4 Fe(3+) + 2 hydrogen sulfide + 2 5'-deoxyadenosine + 2 L-methionine + 2 reduced [2Fe-2S]-[ferredoxin] [RHEA:16585]

Not placed at a step:
Other members. Genes: TraesCS3D02G121900 (A0A3B6GPT2), TraesCS4A02G128200 (A0A3B6HRM6), TraesCS4B02G176600 (A0A3B6IR44), TraesCS4D02G178300 (A0A3B6JKE0), TraesCS5A02G062500 (A0A3B6KAP1), TraesCS5B02G069800 (A0A3B6LGS8), LOC123119533 (A0A3B6MK47), LOC123069013 (A0A9R1FGB9)
